DNA damage response > photoreactivation
Marchantia polymorpha, MapMan bin assignment (PLAZA 5.0)

Identifier: 14.9
Parent bin: DNA damage response
Child terms with annotated genes: DNA damage response > photoreactivation > 6-4-type photolyase (UVR3) (1); DNA damage response > photoreactivation > class II photolyase (PHR1) (1)

DNA damage response > photoreactivation > 6-4-type photolyase (UVR3) (1):
- Mapoly0095s0027

DNA damage response > photoreactivation > class II photolyase (PHR1) (1):
- Mapoly0149s0026
